Organism: Saccharum spontaneum
Source: MapMan bin assignment (PLAZA 5.0)

Genes assigned to this bin (4):
Sspon.03G0036600-1B, Sspon.03G0036600-1P, Sspon.03G0036600-2C, Sspon.03G0036600-3D

MapMan bin: Chromatin organisation > histone chaperone activities > FACT histone chaperone complex > component SSRP
Identifier: 12.2.2.2
Parent bin: Chromatin organisation > histone chaperone activities > FACT histone chaperone complex
